XMP biosynthesis via de novo pathway in Pseudolactococcus piscium

Class: Purine metabolism. Proteins placed by automatic annotation (unreviewed entries).

Sub-pathway: XMP from IMP
Step 1 of 1: IMP dehydrogenase (EC 1.1.1.205). Genes: guaB (RU86_GL002060, A0A2A5S1E7)
  IMP + NAD(+) + H2O = XMP + NADH + H(+) [RHEA:11708]
